Pathway: C5-Branched dibasic acid metabolism - Caproiciproducens sp. NJN-50
KEGG pathway capr00660
Organism: Caproiciproducens sp. NJN-50 (Prokaryotes > Bacteria > Clostridia > Caproiciproducens)
The steps and any description are KEGG's general ones. This genome's genes are matched to them by orthology.
Only part of this genome's gene assignments is listed here.
Class: Metabolism > Carbohydrate metabolism

## Isoleucine biosynthesis, pyruvate => 2-oxobutanoate (module M00535, partly present)
Step 1: Pyruvate => (R)-2-Methylmalate. Reaction R07399.
Step 2: (R)-2-Methylmalate <=> 2-Methylmaleate. (R)-2-Methylmalate <=> 2-Methylmaleate + H2O (R03896, EC 4.2.1.35). Catalysed by 3-isopropylmalate/(R)-2-methylmalate dehydratase large subunit: leuC (EQM14_10625), EQM14_12695; 3-isopropylmalate/(R)-2-methylmalate dehydratase small subunit: leuD (EQM14_10620), EQM14_12700.
Step 3: 2-Methylmaleate <=> D-erythro-3-Methylmalate. 2-Methylmaleate + H2O <=> D-erythro-3-Methylmalate (R03898, EC 4.2.1.35). Catalysed by 3-isopropylmalate/(R)-2-methylmalate dehydratase large subunit: leuC, EQM14_12695; 3-isopropylmalate/(R)-2-methylmalate dehydratase small subunit: leuD, EQM14_12700.
Step 4: D-erythro-3-Methylmalate <=> 2-Oxobutanoate. 2-Oxobutanoate + CO2 + NADH + H+ <=> D-erythro-3-Methylmalate + NAD+ (R00994, EC 1.1.1.85). Catalysed by 3-isopropylmalate dehydrogenase: leuB (EQM14_10615).

## Further reactions
- Pyruvate => (S)-2-Acetolactate. (S)-2-Acetolactate + CO2 <=> 2 Pyruvate (R00226, EC 2.2.1.6). Catalysed by acetolactate synthase I/II/III large subunit: ilvB (EQM14_00230), EQM14_05340, ilvB (EQM14_14445); acetolactate synthase I/III small subunit: ilvN (EQM14_00235).
